One subsystem of Gut microbiome atlas model msp_0704, a genome-scale metabolic model of unclassified Clostridiales 5 (metagenomic species pangenome msp_0704): 9 reactions.
The model file names no subsystems; reactions are grouped by the subsystem or pathway that their identifiers have in BiGG, VMH, KEGG or MetaCyc, so a group may be only a fragment of its pathway.

1. 2,3-Dihydroxy-3-methylbutanoate hydro-lyase, EC 4.2.1.9
   2,3-Dihydroxy-isovalerate => H2O + 3-Methyl-2-oxobutanoate  (cytosol)

2. (R)-Pantoate:NADP+ 2-oxidoreductase, EC 1.1.1.169
   NADPH + H+ + 2-Dehydropantoate => NADP + Pantoate  (cytosol)

3. ATP:pantothenate 4'-phosphotransferase, EC 2.7.1.33, 2.7.1.34
   ATP + Pantetheine => ADP + Phosphopantetheine  (cytosol)

4. ATP:pantetheine-4'-phosphate adenylyltransferase, EC 2.7.7.3
   ATP + Phosphopantetheine <=> PPi + Dephospho-CoA  (cytosol)

5. ATP:dephospho-CoA 3'-phosphotransferase, EC 2.7.1.24
   ATP + Dephospho-CoA => ADP + CoA  (cytosol)

6. ATP:pantothenate 4'-phosphotransferase, EC 2.7.1.33
   ATP + N-Pantothenoylcysteine <=> ADP + (R)-4'-Phosphopantothenoyl-L-cysteine  (cytosol)

7. N-[(R)-4'-Phosphopantothenoyl]-L-cysteine carboxy-lyase, EC 4.1.1.36
   H+ + (R)-4'-Phosphopantothenoyl-L-cysteine => CO2 + Phosphopantetheine  (cytosol)

8. CoA:apo-[acyl-carrier-protein] pantetheinephosphotransferase, EC 2.7.8.7
   CoA + apo-ACP => Adenosine 3-5-bisphosphate + ACP  (cytosol)

9. ATP:pantothenate 4'-phosphotransferase, EC 2.7.1.33
   ATP + PAN => ADP + 4-phosphopantothenate  (cytosol)

Subsystem: Pantothenate and CoA biosynthesis